Organism: Saccharospirillum mangrovi HK-33, genome GCF_003367315.1 (Gammaproteobacteria); 21 of 21 orthologous groups of one pathway present.

- RpsA, Ribosomal protein S1 (COG0539): DW349_RS10055 (WP_108125494.1, 561 aa)
- RpsB, Ribosomal protein S2 (COG0052): DW349_RS05620 (WP_108126875.1, 248 aa)
- RpsC, Ribosomal protein S3 (COG0092): DW349_RS02625 (WP_108126646.1, 227 aa)
- RpsD, Ribosomal protein S4 or related protein (COG0522): DW349_RS02715 (WP_108126663.1, 206 aa)
- RpsE, Ribosomal protein S5 (COG0098): DW349_RS02680 (WP_108126771.1, 168 aa)
- RpsF, Ribosomal protein S6 (COG0360): DW349_RS11360 (WP_108125224.1, 149 aa)
- RpsG, Ribosomal protein S7 (COG0049): DW349_RS02570 (WP_108127764.1, 157 aa)
- RpsH, Ribosomal protein S8 (COG0096): DW349_RS02665 (WP_108126654.1, 130 aa)
- RpsI, Ribosomal protein S9 (COG0103): DW349_RS01340 (WP_108125883.1, 131 aa)
- RpsJ, Ribosomal protein S10 (COG0051): DW349_RS02590 (WP_108126639.1, 103 aa)
- RpsK, Ribosomal protein S11 (COG0100): DW349_RS02710 (WP_108126662.1, 130 aa)
- RpsL, Ribosomal protein S12 (COG0048): DW349_RS02565 (WP_108127762.1, 124 aa)
- RpsM, Ribosomal protein S13 (COG0099): DW349_RS02705 (WP_108126661.1, 118 aa)
- RpsN, Ribosomal protein S14 (COG0199): DW349_RS02660 (WP_108126653.1, 101 aa)
- RpsO, Ribosomal protein S15P/S13E (COG0184): DW349_RS04425 (WP_108126065.1, 89 aa)
- RpsP, Ribosomal protein S16 (COG0228): DW349_RS07280 (WP_108124594.1, 83 aa)
- RpsQ, Ribosomal protein S17 (COG0186): DW349_RS02640 (WP_108126649.1, 86 aa)
- RpsR, Ribosomal protein S18 (COG0238): DW349_RS11355 (WP_108125226.1, 75 aa)
- RpsS, Ribosomal protein S19 (COG0185): DW349_RS02615 (WP_108126644.1, 91 aa)
- RpsT, Ribosomal protein S20 (COG0268): DW349_RS14440 (WP_108123898.1, 89 aa)
- RpsU, Ribosomal protein S21 (COG0828): DW349_RS03820 (WP_108126214.1, 71 aa)

Pathway or system: Ribosome 30S subunit.
